AGORA2 Erwinia rhapontici BIGb0435: Reactions with no subsystem
Organism: Erwinia rhapontici BIGb0435
21 reactions and 8 genes.

1. ATP synthase (four protons for one ATP), periplasmatic (ATPS4pp)
   ADP [cytosol] + 4 H+ [periplasm] + phosphate [cytosol] => ATP [cytosol] + H2O [cytosol] + 3 H+ [cytosol]

2. cytochrome oxidase bd (ubiquinol-8: 2 protons), periplasmatic (CYTBDpp)
   2 H+ [cytosol] + 0.5 O2 [cytosol] + Ubiquinol-8 [cytosol] => H2O [cytosol] + 2 H+ [periplasm] + Ubiquinone-8 [cytosol]

3. formate dehydrogenase (quinone-8: 2 protons), periplasmatic (FDH2pp)
   Formate [cytosol] + 3 H+ [cytosol] + Ubiquinone-8 [cytosol] => CO2 [cytosol] + 2 H+ [periplasm] + Ubiquinol-8 [cytosol]

4. FMNH2-dependent monooxygenase (FDMO), EC 1.14.14.5
   Reduced FMN + Isethionic acid + O2 => FMN + glycolaldehyde + H2O + H+ + Sulfite  (cytosol)
   Genes: Erwinia_rhapontici_BIGb0435__.RAST.CDS.1186 or Erwinia_rhapontici_BIGb0435__.RAST.CDS.108 or Erwinia_rhapontici_BIGb0435__.RAST.CDS.1238
   MetaNetX MNXR82815

5. FMNH2-dependent monooxygenase (methanesulfonate) (FDMO2), EC 1.14.14.34, 1.14.14.5, 1.14.14.
   Reduced FMN + methanesulfonate + O2 => formaldehyde + FMN + H2O + H+ + Sulfite  (cytosol)
   Genes: Erwinia_rhapontici_BIGb0435__.RAST.CDS.1238 or Erwinia_rhapontici_BIGb0435__.RAST.CDS.108 or Erwinia_rhapontici_BIGb0435__.RAST.CDS.1186
   MetaNetX MNXR82816

6. FMNH2-dependent monooxygenase (ethanesulfonate) (FDMO3)
   ethanesulfonate + Reduced FMN + O2 => Acetaldehyde + FMN + H2O + H+ + Sulfite  (cytosol)
   Genes: Erwinia_rhapontici_BIGb0435__.RAST.CDS.1238 or Erwinia_rhapontici_BIGb0435__.RAST.CDS.1186 or Erwinia_rhapontici_BIGb0435__.RAST.CDS.108
   MetaNetX MNXR82817

7. FMNH2-dependent monooxygenase (butanesulfonate) (FDMO4), EC 1.14.14.5
   butanesulfonate + Reduced FMN + O2 => Butanal + FMN + H2O + H+ + Sulfite  (cytosol)
   Genes: Erwinia_rhapontici_BIGb0435__.RAST.CDS.1238 or Erwinia_rhapontici_BIGb0435__.RAST.CDS.108 or Erwinia_rhapontici_BIGb0435__.RAST.CDS.1186
   MetaNetX MNXR82818

8. FMN-dependent monooxygenase (hexanesulfonate) (FDMO5)
   Reduced FMN + hexanesulfonate + O2 => FMN + H2O + H+ + hexanal + Sulfite  (cytosol)
   Genes: Erwinia_rhapontici_BIGb0435__.RAST.CDS.1186 or Erwinia_rhapontici_BIGb0435__.RAST.CDS.108 or Erwinia_rhapontici_BIGb0435__.RAST.CDS.1238
   MetaNetX MNXR94327

9. FMNH2-dependent monooxygenase (sulfoacetate) (FDMO6)
   Reduced FMN + O2 + sulfoacetate => FMN + glyoxylate + H2O + H+ + Sulfite  (cytosol)
   Genes: Erwinia_rhapontici_BIGb0435__.RAST.CDS.1186 or Erwinia_rhapontici_BIGb0435__.RAST.CDS.108 or Erwinia_rhapontici_BIGb0435__.RAST.CDS.1238
   MetaNetX MNXR82820

10. ferredoxin oxidoreductase (FRDOr), EC 1.18.1.2
   Reduced ferredoxin + NADP+ <=> Oxidized ferredoxin + H+ + NADPH  (cytosol)
   Genes: Erwinia_rhapontici_BIGb0435__.RAST.CDS.4232
   MetaNetX MNXR2293

11. hydrogenase (ubiquinone-8: 2 protons), periplasmatic (HYD1pp)
   Hydrogen [cytosol] + 2 H+ [cytosol] + Ubiquinone-8 [cytosol] => 2 H+ [periplasm] + Ubiquinol-8 [cytosol]

12. NADH dehydrogenase (ubiquinone-8 ) (NADH5), EC 1.6.5.3
   H+ + NADH + Ubiquinone-8 => NAD+ + Ubiquinol-8  (cytosol)
   Genes: Erwinia_rhapontici_BIGb0435__.RAST.CDS.1972
   MetaNetX MNXR83430

13. NADH dehydrogenase (ubiquinone-8 & 3.5 protons), periplasmatic (NADH6pp)
   4.5 H+ [cytosol] + NADH [cytosol] + Ubiquinone-8 [cytosol] => 3.5 H+ [periplasm] + NAD+ [cytosol] + Ubiquinol-8 [cytosol]

14. NADH dehydrogenase (demethylmenaquinone-8 & 0 protons) (NADH9), EC 1.6.5.3
   2-Demethylmenaquinone 8 + H+ + NADH => 2-Demethylmenaquinol 8 + NAD+  (cytosol)
   Genes: Erwinia_rhapontici_BIGb0435__.RAST.CDS.1972
   MetaNetX MNXR26765

15. Nitrate reductase (Ubiquinol-8), periplasmatic (NO3R1pp)
   2 H+ [cytosol] + Nitrate [cytosol] + Ubiquinol-8 [cytosol] => H2O [cytosol] + 2 H+ [periplasm] + Nitrite [cytosol] + Ubiquinone-8 [cytosol]

16. nitrite Reductase (NADH) (NTRIR2x), EC 1.7.1.15
   5 H+ + 3 NADH + Nitrite => 2 H2O + 3 NAD+ + Ammonium  (cytosol)
   Genes: Erwinia_rhapontici_BIGb0435__.RAST.CDS.4678 and (Erwinia_rhapontici_BIGb0435__.RAST.CDS.3344 or Erwinia_rhapontici_BIGb0435__.RAST.CDS.4679) and unknown gene
   MetaNetX MNXR83471

17. Nitrite reductase (NADP) (NTRIR2y), EC 1.7.1.4
   5 H+ + 3 NADPH + Nitrite => 2 H2O + 3 NADP+ + Ammonium  (cytosol)
   Genes: Erwinia_rhapontici_BIGb0435__.RAST.CDS.3344 or Erwinia_rhapontici_BIGb0435__.RAST.CDS.4679
   MetaNetX MNXR83472

18. cytochrome oxidase bd (menaquinol-8: 2 protons), periplasmatic (CYTBD2pp)
   2 H+ [cytosol] + Menaquinol 8 [cytosol] + 0.5 O2 [cytosol] => H2O [cytosol] + 2 H+ [periplasm] + Menaquinone 8 [cytosol]

19. NADH dehydrogenase (menaquinone-8 & 0 protons) (NADH10), EC 1.6.5.3
   H+ + Menaquinone 8 + NADH => Menaquinol 8 + NAD+  (cytosol)
   Genes: Erwinia_rhapontici_BIGb0435__.RAST.CDS.1972
   MetaNetX MNXR83428

20. Nitrate reductase (Menaquinol-8), periplasmatic (NO3R2pp)
   2 H+ [cytosol] + Menaquinol 8 [cytosol] + Nitrate [cytosol] => H2O [cytosol] + 2 H+ [periplasm] + Menaquinone 8 [cytosol] + Nitrite [cytosol]

21. bio1
   0.0030965 10-Formyltetrahydrofolate + 0.0030965 2-Demethylmenaquinone 8 + 0.0030965 5-Methyltetrahydrofolate + 0.0030965 acyl carrier protein + 0.025011 Peptidoglycan polymer (n subunits) + 0.0030965 Adenosylcobalamin + 0.42793 L-alanine + 0.0030965 S-Adenosyl-L-methionine + 0.2467 L-arginine + 0.20083 L-asparagine + 0.20083 L-aspartate + 40.1102 ATP + 0.0030965 calcium(2+) + 0.0030965 Chloride + 0.010648 cardiolipin (tetraoctadecanoyl, n-C18:0) + 0.010648 cardiolipin (14-methyl-hexadecanoyl, anteiso-C17) + 0.010648 cardiolipin (15-methyl-hexadecanoyl, iso-C17) + 0.0030965 CoA + 0.0030965 Co2+ + 0.025011 core oligosaccharide lipid A + 0.084104 CTP + 0.0030965 Cu2+ + 0.076147 L-cysteine + 0.014709 dATP + 0.017331 dCTP + 0.017331 dGTP + DNA replication + 0.02504 dTDP-L-rhamnose + 0.014709 dTTP + 0.0030965 FAD + 0.0030965 Fe2+ + 0.0030965 Fe3+ + 0.21909 L-glutamine + 0.21909 L-glutamate + 0.50987 Glycine + 0.0030965 Reduced glutathione + 0.13541 GTP + 35.5403 H2O + 0.079264 L-histidine + 0.2418 L-isoleucine + 0.0030965 potassium + 0.02504 KDO(2)-lipid IV(A) with laurate + 0.37539 L-leucine + 0.28544 L-lysine + 0.1278 L-methionine + 0.0030965 magnesium + 0.0030965 Mn2+ + 0.0030965 Menaquinone 8 + 0.0030965 NAD+ + 0.0030965 NADP+ + 0.010648 phosphatidylethanolamine (dioctadecanoyl, n-C18:0) + 0.010648 Phosphatidylethanolamine (14-methyl-hexadecanoyl, anteiso-C17) + 0.010648 Phosphatidylethanolamine (15-methyl-hexadecanoyl, iso-C17) + 0.010648 Phosphatidylglycerol (dioctadecanoyl, n-C18:0) + 0.010648 Phosphatidylglycerol (14-methyl-hexadecanoyl, anteiso-C17) + 0.010648 Phosphatidylglycerol (15-methyl-hexadecanoyl, iso-C17) + 0.15452 L-phenylalanine + 0.0030965 Protoheme + 0.18435 L-proline + Protein biosynthesis + 0.0030965 Putrescine + 0.0030965 Pyridoxal 5-phosphate + 0.0030965 Ubiquinone-8 + 0.0030965 Riboflavin + RNA transcription + 0.17946 L-serine + 0.0030965 Siroheme + 0.0030965 sulfate + 0.0030965 Spermidine + 0.0030965 5,6,7,8-Tetrahydrofolate + 0.0030965 Thiamine diphosphate + 0.21107 L-threonine + 0.047202 L-tryptophan + 0.12068 L-tyrosine + 0.025011 Undecaprenyl diphosphate + 0.090832 UTP + 0.35223 L-valine + 0.0030965 Zinc => 0.025011 Peptidoglycan polymer (n-1 subunits) + 40 ADP + 0.0030965 apoprotein + Produced biomass + 0.0030965 Cobinamide + 0.0030965 5,6-Dimethylbenzimidazole + 40 H+ + 39.9969 phosphate + 0.4846 Diphosphate  (cytosol)

Genes: Erwinia_rhapontici_BIGb0435__.RAST.CDS.1186, Erwinia_rhapontici_BIGb0435__.RAST.CDS.108, Erwinia_rhapontici_BIGb0435__.RAST.CDS.1238, Erwinia_rhapontici_BIGb0435__.RAST.CDS.4232, Erwinia_rhapontici_BIGb0435__.RAST.CDS.1972, Erwinia_rhapontici_BIGb0435__.RAST.CDS.4678, Erwinia_rhapontici_BIGb0435__.RAST.CDS.3344, Erwinia_rhapontici_BIGb0435__.RAST.CDS.4679